Bacterial secretion system - Pseudomonas allii To-1
KEGG pathway pdal03070
Organism: Pseudomonas allii To-1 (Prokaryotes > Bacteria > other Gammaproteobacteria > Pseudomonadales)
The steps and any description are KEGG's general ones. This genome's genes are matched to them by orthology.
Only part of this genome's gene assignments is listed here.
Class: Environmental Information Processing > Membrane transport

[Genes]
- gspF_1 (PALTO1_22720): general secretion pathway protein F [K02455]
- gspF_2 (PALTO1_39410): general secretion pathway protein F [K02455]
- gspG_1 (PALTO1_22650): general secretion pathway protein G [K02456]
- gspG_2 (PALTO1_39400): general secretion pathway protein G [K02456]
- PALTO1_54410: general secretion pathway protein G [K02456]
- gspG_3 (PALTO1_54440): general secretion pathway protein G [K02456]
- gspI (PALTO1_22640): general secretion pathway protein I [K02458]
- gspM_2 (PALTO1_39340): general secretion pathway protein M [K02462]
- secG (PALTO1_50740): preprotein translocase subunit SecG [K03075]
